Regulon: LOC106320069 targets (part 2 of 3)
Species: Brassica oleracea
Database: PlantRegMap

Genes with the motif in their promoter, continued:
LOC106301591 LOC106319494 LOC106317394 LOC106337008 LOC106307665 LOC106337398 LOC106293185 LOC106294225 LOC106322555 LOC106310066 LOC106324065 LOC106332248 LOC106320264 TRNAI-UAU LOC106335541 LOC106309142 LOC106326767 LOC106294674 LOC106299863 LOC106342009 LOC106326148 LOC106344592 LOC106333252 LOC106337701 LOC106292856
LOC106335128 LOC106309466 LOC106303834 LOC106294213 LOC106321252 LOC106313653 LOC106342648 LOC106315952 LOC106318865 LOC106304004 LOC106305205 LOC106324698 LOC106342154 LOC106336232 LOC106302590 LOC106329886 LOC106317621 LOC106319647 LOC106341528 LOC106301695 LOC106309090 LOC106294463 LOC106294895 LOC106330862 LOC106303727
LOC106308527 LOC106315272 LOC106323528 LOC106318235 LOC106305575 LOC106309416 LOC106322862 LOC106292776 LOC106328142 LOC106319261 LOC106333264 LOC106336911 LOC106297130 LOC106304777 LOC106344031 LOC106340739 LOC106294472 LOC106307913 LOC106295224 LOC106293186 LOC106312037 LOC106324567 LOC106335912 LOC106303191 LOC106339729
LOC106329613 LOC106333696 LOC106330629 LOC106299329 LOC106306458 LOC106328437 LOC106301344 LOC106300187 LOC106301876 LOC106318350 LOC106335116 LOC106306064 LOC106305979 LOC106333528 LOC106336048 LOC106328380 orf119 LOC106318746 LOC106322481 LOC106303222 LOC106331686 LOC106344196 LOC106332328 LOC106295427 LOC106322384
LOC106305750 LOC106318772 LOC106329991 LOC106298557 LOC106292307 LOC106303070 LOC106312919 LOC106316069 LOC106312666 LOC106313162 LOC106308148 LOC106314172 LOC106303866 LOC106325229 LOC106294305 LOC106327658 LOC106338758 LOC106343848 LOC106298665 LOC106298521 LOC106301592 LOC106335629 LOC106336606 LOC106313310 LOC106316148
LOC106311007 LOC106292629 LOC106295875 LOC106338672 LOC106309809 LOC106317575 LOC106295356 LOC106321875 LOC106344570 LOC106312221 LOC106329936 LOC106321528 LOC106297879 LOC106307554 LOC106341965 LOC106326774 LOC106331108 LOC106336919 LOC106342754 LOC106315238 LOC106293860 LOC106298045 LOC106335008 LOC106315727 LOC106318986
LOC106299523 LOC106311277 LOC106299081 LOC106330711 LOC106306063 LOC106324042 LOC106342211 LOC106300364 LOC106329007 LOC106299952 LOC106340012 LOC106321958 LOC106319849 LOC106320057 LOC106336099 LOC106332834 LOC106314535 LOC106298080 LOC106299318 LOC106337416 LOC106309644 LOC106304035 LOC106332429 LOC106314247 LOC106334264
LOC106316906 LOC106322749 LOC106344456 LOC106319861 LOC106302295 LOC106337072 LOC106326301 LOC106324160 LOC106315663 LOC106335533 LOC106294107 LOC106329445 LOC106328856 LOC106344858 LOC106316971 LOC106308313 LOC106324370 LOC106309284 LOC106297705 LOC106318595 LOC106297164 LOC106327098 LOC106304060 LOC106299740 LOC106295041
LOC106343921 LOC106312951 LOC106344287 LOC106344946 LOC106314422 LOC106326962 LOC106297974 LOC106296901 LOC106303641 LOC106339850 LOC106315890 LOC106344543 LOC106335516 LOC106297344 LOC106313597 LOC106343351 LOC106317561 LOC106303826 LOC106293488 LOC106335787 LOC106295454 LOC106318522 LOC106341323 LOC106335398 LOC106337093
LOC106301044 LOC106305972 LOC106325329 LOC106318214 LOC106330047 LOC106302431 LOC106318762 LOC106295717 LOC106334780 LOC106297991 LOC106309853 LOC106298859 LOC106310255 LOC106304708 LOC106339544 LOC106308143 LOC106333358 LOC106319264 LOC106313251 LOC106333991 LOC106321819 LOC106334987 LOC106294441 LOC106333870 LOC106339152
LOC106339382 LOC106323265 LOC106317716 LOC106335825 LOC106297675 LOC106299853 TRNAL-CAG LOC106306290 LOC106315133 LOC106320910 LOC106295050 LOC106296286 LOC106294175 LOC106314273 LOC106335428 LOC106320034 LOC106303698 LOC106307853 LOC106295593 LOC106337846 LOC106310281 LOC106317164 LOC106328008 LOC106340001 LOC106324711
LOC106293704 LOC106335895 LOC106332955 LOC106327075 LOC106315501 LOC106344767 LOC106303946 LOC106331579 LOC106322442 LOC106342745 LOC106299957 LOC106338170 LOC106316153 TRNAE-UUC LOC106338168 LOC106292339 LOC106319171 LOC106331987 LOC106337850 LOC106295791 LOC106315335 LOC106313691 LOC106332915 LOC106292725 LOC106305294
LOC106322634 LOC106328914 LOC106330758 LOC106336655 LOC106309659 LOC106335450 LOC106336865 LOC106298204 LOC106310278 LOC106344015 LOC106302116 LOC106301505 LOC106329161 LOC106318233 LOC106311518 LOC106303525 LOC106319795 LOC106293736 LOC106294543 LOC106330265 LOC106341394 LOC106302979 LOC106330649 LOC106303158 LOC106325032
LOC106326037 LOC106304680 LOC106306214 LOC106298830 LOC106311253 LOC106318549 LOC106309233 LOC106333149 LOC106316052 LOC106309856 LOC106318170 LOC106327939 LOC106333649 LOC106308619 LOC106305790 LOC106329297 LOC106301720 LOC106329551 LOC106342339 LOC106331327 LOC106332690 LOC106299741 LOC106339373 LOC106318176 LOC106299001
LOC106334588 LOC106298026 LOC106309705 LOC106314805 LOC106316726 LOC106319542 LOC106300241 LOC106298194 LOC106334268 LOC106340203 LOC106337720 LOC106327517 LOC106331099 LOC106331276 LOC106297903 LOC106325556 LOC106308708 LOC106317422 LOC106298085 LOC106336746 LOC106341187 LOC106301565 LOC106301740 LOC106318651 LOC106330200
LOC106306572 LOC106316350 LOC106322253 LOC106310155 LOC106318349 LOC106292212 LOC106311286 LOC106326369 LOC106317963 LOC106326250 LOC106326797 LOC106299908 LOC106332409 LOC106334100 LOC106332724 LOC106341904 LOC106343188 LOC106294453 LOC106342091 LOC106342250 LOC106326722 LOC106298405 LOC106298359 LOC106335046 LOC106316597
LOC106329073 LOC106335351 LOC106322896 LOC106326768 LOC106333028 LOC106303376 LOC106298352 LOC106312694 LOC106315029 LOC106335150 LOC106343641 LOC106313569 LOC106319877 LOC106341861 LOC106322354 LOC106302242 LOC106314357 LOC106342173 LOC106343347 LOC106330950 LOC106311890 LOC106308709 LOC106296662 LOC106328376 LOC106331345
LOC106330784 LOC106298469 LOC106343518 LOC106319210 LOC106328759 LOC106292968 LOC106300761 LOC106301149 LOC106295921 LOC106300362 LOC106295913 LOC106338109 LOC106339232 LOC106307993 LOC106294297 LOC106323199 LOC106323369 LOC106323319 LOC106331873 LOC106292885 LOC106309229 LOC106328865 LOC106339145 LOC106332646 LOC106311454
LOC106327777 LOC106329089 LOC106317656 LOC106324942 LOC106334075 LOC106305894 LOC106304183 LOC106342439 LOC106310782 LOC106293410 LOC106303954 LOC106318193 LOC106314414 LOC106338366 LOC106324728 LOC106335246 LOC106296965 LOC106326327 LOC106328445 LOC106320211 LOC106333787 LOC106335949 LOC106317873 LOC106335309 LOC106297412
LOC106318758 LOC106319311 LOC106321507 LOC106295870 LOC106343872 LOC106323873 LOC106328383 LOC106308856 LOC106343378 LOC106331093 LOC106302083 LOC106310592 LOC106334898 LOC106321310 LOC106337477 LOC106312476 LOC106327368 LOC106301958 LOC106330361 LOC106315798 LOC106330677 LOC106340464 LOC106306485 LOC106325836 LOC106323169
LOC106342015 LOC106338595 LOC106344684 LOC106341783 LOC106318065 LOC106306293 LOC106318745 LOC106338304 LOC106296602 LOC106314960 LOC106313031 LOC106333073 LOC106338566 LOC106312354 LOC106338812 LOC106323997 LOC106313624 LOC106326432 LOC106331823 LOC106293495 LOC106330688 LOC106320619 LOC106296489 LOC106294637 LOC106300307
LOC106297099 LOC106340655 LOC106332149 LOC106344225 LOC106312394 LOC106334798 LOC106323271 LOC106339793 LOC106311794 LOC106298053 LOC106344026 LOC106305842 LOC106321153 LOC106305276 LOC106333695 LOC106293414 LOC106343334 LOC106326442 LOC106327721 LOC106338132 LOC106322958 LOC106327458 LOC106323926 LOC106324448 LOC106319212
LOC106330462 LOC106339587 LOC106307723 LOC106321863 LOC106300016 LOC106313709 LOC106294957 LOC106339788 LOC106306588 LOC106308698 LOC106318830 LOC106344941 LOC106324919 LOC106312374 LOC106310063 LOC106308011 LOC106321233 LOC106331142 LOC106339284 LOC106325690 LOC106312721 LOC106315547 LOC106342936 LOC106339162 LOC106324742
LOC106312010 LOC106315926 LOC106304585 LOC106311589 LOC106327201 LOC106327327 LOC106293938 LOC106326149 LOC106302726 LOC106296815 LOC106312581 LOC106309394 LOC106315574 LOC106328780 LOC106334171 LOC106337934 LOC106339798 LOC106322785 LOC106328850 LOC106329030 LOC106330542 LOC106312534 LOC106329731 LOC106329598 LOC106343405
LOC106318313 LOC106293274 LOC106308320 LOC106340306 LOC106325019 LOC106293390 LOC106341592 LOC106312506 LOC106311138 LOC106335388 LOC106344497 LOC106341811 LOC106344589 LOC106302488 LOC106298247 LOC106308618 LOC106296691 LOC106310003 LOC106313974 LOC106314842 LOC106344333 LOC106299868 LOC106330505 LOC106312389 LOC106292180
LOC106315177 LOC106342884 LOC106339787 LOC106320082 LOC106310439 LOC106327352 LOC106315918 LOC106314155 LOC106342005 LOC106305149 LOC106333779 LOC106292777 LOC106331237 LOC106341723 LOC106330924 LOC106304495 LOC106312286 LOC106296714 LOC106332757 LOC106316474 LOC106340198 LOC106330695 LOC106306799 LOC106304824 LOC106340843
LOC106323908 LOC106308020 LOC106333057 LOC106312708 LOC106312263 LOC106318777 LOC106326538 LOC106330390 LOC106330949 LOC106329913 LOC106295688 LOC106336862 LOC106303288 LOC106314214 LOC106297515 LOC106330262 LOC106336499 LOC106342815 LOC106344295 LOC106311388 LOC106293654 LOC106300871 LOC106320242 LOC106328492 LOC106313777
LOC106330718 LOC106327222 LOC106339923 LOC106296394 LOC106327328 LOC106333330 LOC106311530 LOC106294272 LOC106340551 LOC106307917 LOC106315869 LOC106345011 LOC106314043 LOC106296921 LOC106311378 LOC106331985 LOC106317310 LOC106323845 LOC106318300 LOC106308414 LOC106302604 LOC106310869 LOC106296878 LOC106306252 LOC106316618
LOC106311412 LOC106338640 LOC106345041 LOC106300759 LOC106296580 LOC106302084 LOC106312128 LOC106308346 LOC106310705 LOC106344880 LOC106296708 LOC106335120 LOC106299703 TRNAL-UAA LOC106315826 LOC106321445 LOC106293256 LOC106301374 LOC106331122 LOC106338542 LOC106309377 LOC106334406 LOC106342488 LOC106322843 LOC106318146
LOC106315273 LOC106344850 LOC106303314 LOC106308420 LOC106321638 LOC106334459 LOC106308082 LOC106327967 LOC106297766 LOC106314218 LOC106319022 LOC106326798 LOC106297702 LOC106293522 LOC106292534 LOC106323413 TRNAC-GCA LOC106330466 LOC106301985 LOC106312864 LOC106323164 LOC106319679 LOC106319030 LOC106320317 LOC106337530
LOC106300540 LOC106298751 LOC106344662 LOC106338156 LOC106305029 LOC106294334 LOC106342736 LOC106324603 LOC106332940 LOC106312325 LOC106303748 LOC106311932 LOC106341245 LOC106296540 LOC106332278 LOC106320372 LOC106299196 LOC106323531 LOC106341588 LOC106296355 LOC106324560 LOC106335932 LOC106327213 LOC106298188 LOC106307410
LOC106301131 LOC106294966 LOC106330889 LOC106344393 LOC106318119 LOC106297503 LOC106314835 LOC106338171 LOC106292478 LOC106342166 LOC106292659 LOC106338515 LOC106339658 LOC106320718 LOC106330208 LOC106311561 LOC106324400 LOC106321181 LOC106341093 LOC106305773 LOC106343408 LOC106332031 LOC106314015 LOC106314207 LOC106324923
LOC106335923 LOC106304079 LOC106317176 LOC106306595 LOC106297767 LOC106337102 LOC106332030 LOC106344247 LOC106331255 LOC106294615 LOC106340561 LOC106295743 LOC106334725 LOC106315220 LOC106344021 LOC106322929 LOC106328773 LOC106304301 LOC106330745 LOC106337471 LOC106322124 LOC106331294 LOC106304739 LOC106340814 LOC106306629
LOC106327812 LOC106298620 LOC106299395 LOC106319385 LOC106312166 LOC106311580 LOC106301230 LOC106342751 LOC106331129 LOC106341975 LOC106309487 LOC106333941 LOC106328927 LOC106294327 LOC106331970 LOC106306438 LOC106307847 LOC106310019 LOC106303148 LOC106301161 LOC106343507 LOC106303564 LOC106341814 LOC106320976 LOC106301231
LOC106309751 LOC106334276 LOC106302554 LOC106304188 LOC106294547 LOC106303145 LOC106298118 LOC106331330 LOC106326563 LOC106314165 LOC106329269 LOC106310092 LOC106306913 LOC106344248 LOC106338458 LOC106304725 LOC106327991 LOC106343747 LOC106319549 LOC106332146 LOC106342345 LOC106303511 LOC106292473 LOC106337287 LOC106321061
LOC106331631 LOC106301342 LOC106295871 LOC106340150 LOC106309116 LOC106295277 LOC106334189 LOC106330984 LOC106335320 LOC106341171 LOC106292166 LOC106295262 LOC106312557 LOC106301595 LOC106314338 LOC106327587 LOC106309713 LOC106300239 LOC106311318 LOC106296875 LOC106343254 LOC106342528 LOC106311992 LOC106304397 LOC106297423
LOC106303037 LOC106306153 LOC106333117 LOC106308554 LOC106302314 LOC106310148 LOC106344572 LOC106331709 LOC106310805 LOC106313842 LOC106337167 LOC106340322 LOC106306192 LOC106306730 LOC106330178 LOC106302971 LOC106310059 LOC106308646 LOC106297465 LOC106302814 LOC106335075 LOC106295652 LOC106340542 LOC106320863 LOC106341713
LOC106327331 LOC106329381 LOC106329452 LOC106319923 LOC106344756 LOC106331487 LOC106335083 LOC106295663 LOC106342534 LOC106342208 LOC106328026 LOC106297863 LOC106342413 LOC106301642 LOC106293286 LOC106340321 LOC106309593 LOC106335060 LOC106325137 LOC106335304 LOC106324333 LOC106295234 LOC106342323 LOC106327631 LOC106335573
LOC106315872 LOC106309488 LOC106298725 LOC106323578 LOC106300523 LOC106320777 LOC106293857 LOC106317633 LOC106323569 LOC106316433 LOC106307016 LOC106319612 LOC106316825 LOC106315379 LOC106303911 LOC106342986 LOC106314937 LOC106327295 LOC106333172 LOC106293723 LOC106343531 LOC106313415 LOC106321132 LOC106315945 LOC106339437
LOC106336078 LOC106311205 LOC106310742 LOC106344786 LOC106333454 LOC106312848 LOC106344382 LOC106303094 LOC106341993 LOC106296508 LOC106318308 LOC106337298 LOC106300930 LOC106340985 LOC106292369 LOC106339418 LOC106333034 LOC106339243 LOC106324674 LOC106313710 LOC106311085 LOC106344664 LOC106296995 LOC106330563 LOC106313049
LOC106324479 LOC106329015 LOC106305117 LOC106298304 LOC106332818 LOC106297589 LOC106342858 LOC106321433 LOC106307732 TRNAA-UGC LOC106307906 LOC106306931 LOC106304861 LOC106296826 LOC106308325 LOC106333769 LOC106337447 LOC106299848 LOC106302380 LOC106324111 LOC106332776 LOC106300561 LOC106302460 LOC106344602 LOC106340636
LOC106292648 LOC106325408 LOC106318118 LOC106301236 LOC106330855 LOC106296663 LOC106295405 LOC106324444 LOC106312358 LOC106342494 LOC106313664 LOC106338964 LOC106342190 LOC106323859 LOC106321608 LOC106344875 LOC106320776 LOC106333115 LOC106312105 TRNAR-CCU LOC106320716 LOC106300276 LOC106308091 LOC106296368 LOC106305898
LOC106297646 LOC106308767 LOC106300496 LOC106331989 LOC106294366 LOC106315092 LOC106316929 LOC106326763 LOC106297872 LOC106305156 LOC106330696 LOC106328593 LOC106318550 LOC106327033 LOC106333728 LOC106295323 LOC106323527 LOC106294941 LOC106338003 LOC106315848 LOC106294493 LOC106295861 LOC106298527 LOC106306398 LOC106306870
LOC106313350 LOC106326480 LOC106326509 LOC106296412 LOC106315458 LOC106300063 LOC106299696 LOC106319782 LOC106342003 LOC106319765 LOC106328265 LOC106293373 LOC106301564 LOC106335791 LOC106327291 LOC106314611 LOC106327459 LOC106300217 LOC106323295 LOC106293812 LOC106296229 LOC106326343 LOC106342697 LOC106297352 LOC106330981
LOC106324811 LOC106308701 LOC106294206 LOC106295129 LOC106336432 LOC106318722 LOC106325768 LOC106317818 LOC106294753 LOC106344644 LOC106302661 LOC106328080 LOC106322487 LOC106296631 LOC106319312 LOC106344928 LOC106312341 LOC106301699 LOC106343951 LOC106300605 LOC106292596 LOC106339851 LOC106317223 LOC106307391 LOC106338686
LOC106320864 LOC106328741 LOC106343398 LOC106336259 LOC106337897 LOC106338418 LOC106320501 LOC106294283 LOC106328066 LOC106331491 LOC106328460 LOC106340899 LOC106309211 LOC106297545 LOC106336838 LOC106305643 LOC106300450 LOC106308247 LOC106323724 LOC106292663 LOC106319291 LOC106320189 LOC106319024 LOC106312129 LOC106295176
LOC106310916 LOC106331058 LOC106332209 LOC106306449 LOC106320560 LOC106298551 LOC106295907 LOC106297390 LOC106307222 LOC106324646 LOC106317340 LOC106325859 LOC106334014 LOC106299938 LOC106343670 LOC106333609 LOC106336600 LOC106338746 LOC106318791 LOC106311906 LOC106336913 LOC106313798 LOC106327497 LOC106299797 LOC106338784
LOC106312145 LOC106342595 LOC106342524 LOC106292878 LOC106302392 LOC106319770 LOC106313466 LOC106297372 LOC106301945 LOC106296435 LOC106298552 LOC106295760 TRNAP-AGG LOC106315279 LOC106302107 LOC106296682 LOC106305636 LOC106321193 LOC106311126 LOC106298178 LOC106323959 LOC106337579 LOC106333983 LOC106319003 LOC106302283
LOC106340970 LOC106336129 LOC106314679 LOC106303137 LOC106336656 LOC106339408 LOC106332140 LOC106325429 LOC106327950 LOC106344442 LOC106293128 LOC106336860 LOC106338122 LOC106344164 LOC106307610 LOC106332560 LOC106297274 LOC106303995 LOC106297653 LOC106343761 LOC106340634 LOC106313321 LOC106294834 LOC106293076 LOC106302819
LOC106312058 LOC106311006 LOC106336125 LOC106306785 LOC106326932 LOC106342605 LOC106299758 LOC106325775 LOC106337884 LOC106341986 LOC106315194 LOC106312301 LOC106307318 LOC106300740 LOC106293043 LOC106305540 LOC106341734 LOC106309905 LOC106297349 LOC106343098 LOC106340363 LOC106338837 LOC106300179 LOC106303929 LOC106316429
LOC106339336 LOC106309015 LOC106307370 LOC106315878 LOC106299415 LOC106318016 LOC106341430 LOC106341212 LOC106310071 LOC106311715 LOC106300609 LOC106318969 LOC106323025 LOC106329535 LOC106331089 LOC106326125 LOC106341137 LOC106296333 LOC106304186 LOC106318100 LOC106331029 LOC106294048 LOC106327793 LOC106317084 LOC106321931
LOC106306854 LOC106312971 LOC106339521 LOC106324562 LOC106324633 LOC106336800 LOC106328011 LOC106317063 LOC106320867 LOC106338597 LOC106312203 LOC106327907 LOC106326091 LOC106344278 LOC106319781 LOC106298291 LOC106342225 LOC106324021 LOC106334388 LOC106331814 LOC106334669 LOC106318036 LOC106344839 LOC106342523 LOC106321572
LOC106319456 LOC106314933 LOC106312579 LOC106316092 LOC106293872 LOC106325569 LOC106295128 LOC106334439 LOC106324257 LOC106296020 LOC106303456 LOC106302117 LOC106298730 LOC106295699 LOC106328416 LOC106305695 LOC106331332 LOC106306339 LOC106318279 LOC106318831 LOC106298967 LOC106300282 LOC106320272 LOC106320587 LOC106328305
LOC106312809 LOC106305877 LOC106292867 LOC106295912 LOC106309022 LOC106332135 LOC106325630 LOC106297523 LOC106317087 LOC106325582 LOC106339233 LOC106315748 LOC106305864 LOC106297010 LOC106337967 LOC106329752 LOC106306951 LOC106325026 LOC106335347 LOC106329436 LOC106298880 LOC106340511 LOC106327197 LOC106325211 TRNAM-CAU
LOC106341490 LOC106320844 LOC106302855 LOC106318525 LOC106336478 LOC106308692 LOC106320254 LOC106308417 LOC106310068 LOC106298773 LOC106337979 LOC106320185 LOC106310794 LOC106338021 LOC106315897 LOC106327684 LOC106318662 LOC106318049 LOC106327341 LOC106295765 LOC106294587 LOC106302924 LOC106323667 LOC106334309 LOC106319282
LOC106338230 LOC106341541 LOC106323870 LOC106311654 LOC106292196 LOC106307192 LOC106302178 LOC106294581 LOC106308726 LOC106318225 LOC106315537 LOC106302853 LOC106297356 LOC106344185 LOC106302926 LOC106302748 LOC106328421 LOC106302547 LOC106297608 LOC106318979 LOC106334519 LOC106303963 LOC106300676 LOC106299666 nad3
LOC106293966 LOC106341898 LOC106340175 LOC106343937 LOC106309406 LOC106314012 LOC106297396 LOC106315859 LOC106306955 LOC106330126 LOC106344884 LOC106320339 TRNAV-CAC LOC106343182 LOC106302456 LOC106299911 LOC106307756 LOC106308406 LOC106343637 LOC106324173 LOC106297827 LOC106338991 LOC106309671 LOC106336338 LOC106308348
LOC106302053 LOC106300749 LOC106312927 LOC106314917 LOC106303325 LOC106307735 LOC106332200 LOC106312095 LOC106336994 LOC106319730 LOC106342902 LOC106297258 LOC106296077 LOC106343164 LOC106295497 LOC106295729 LOC106311017 LOC106295510 LOC106303306 LOC106334962 LOC106299116 LOC106332987 LOC106334458 LOC106313673 LOC106340200
LOC106336111 LOC106318361 LOC106314426 LOC106298119 LOC106307491 LOC106302533 LOC106341405 LOC106304122 LOC106310091 LOC106293624 LOC106327797 LOC106328679 LOC106302480 LOC106304768 LOC106304943 LOC106340325 LOC106315542 LOC106297526 LOC106325669 LOC106330571 LOC106302055 LOC106325121 LOC106333282 LOC106318133 LOC106330093
LOC106330856 LOC106342791 LOC106339676 LOC106303417 LOC106338917 LOC106335775 LOC106316078 LOC106342892 LOC106292189 LOC106293924 LOC106334721 LOC106336383 LOC106300278 LOC106318928 LOC106322215 LOC106314484 LOC106312251 LOC106294098 LOC106293374 LOC106333075 LOC106339231 LOC106340697 LOC106297527 LOC106338807 LOC106342404
LOC106339283 LOC106306389 LOC106341690 LOC106306975 LOC106312404 LOC106334691 LOC106327592 LOC106332951 LOC106339465 LOC106312210 LOC106309936 LOC106344816 LOC106298318 LOC106300929 LOC106337947 LOC106303447 LOC106334312 LOC106329189 LOC106302101 LOC106305651 LOC106297854 LOC106314179 LOC106339967 LOC106312357 LOC106336956
LOC106330974 LOC106341096 LOC106323565 LOC106315608 LOC106330146 LOC106292898 LOC106296399 LOC106293031 LOC106300361 LOC106306673 LOC106337797 LOC106296851 LOC106309255 LOC106292675 LOC106296420 LOC106293267 LOC106302552 LOC106295634 LOC106338535 LOC106310595 LOC106338995 LOC106297650 LOC106303385 LOC106293630 LOC106315174
LOC106313826 LOC106336768 LOC106303467 LOC106317819 LOC106298566 LOC106343487 LOC106333737 LOC106310919 LOC106341252 LOC106318720 LOC106299784 LOC106298789 LOC106300800 LOC106344150 LOC106338885 LOC106303915 LOC106292167 LOC106299493 LOC106335365 LOC106319196 LOC106297005 LOC106325306 LOC106309106 LOC106341600 LOC106304220
